A KEGG organism pathway
Organism: Dickeya zeae (Prokaryotes > Bacteria > Enterobacteria > Dickeya)
Derived from the reference map by orthology, which does not show that the pathway is active here.
Only part of this genome's gene assignments is listed here.

Genes:
- W909_18050: DNA-directed RNA polymerase subunit alpha [K03040; EC 2.7.7.6]
- rpoB (W909_01105): DNA-directed RNA polymerase subunit beta [K03043; EC 2.7.7.6]
- W909_01110: DNA-directed RNA polymerase subunit beta' [K03046; EC 2.7.7.6]
- rpoZ (W909_19950): DNA-directed RNA polymerase subunit omega [K03060; EC 2.7.7.6]

Name of this pathway: RNA polymerase - Dickeya zeae
KEGG pathway dzc03020
Class: Genetic Information Processing > Transcription
